Inositol phosphate metabolism in Oreochromis niloticus
Subsystem of 8128 (GEMsforTrophicLevels), a genome-scale metabolic model of Oreochromis niloticus. It holds 92 reactions and 125 genes.

1. HMR_7654, EC 2.7.4.21
   5-pp-inspP5 + H2O => H+ + myo-inositol-hexakisphosphate + Pi  (nucleus)
   Genes: ip6k1 or ppip5k1a or LOC100701407 or ip6k2b or LOC100704507

2. HMR_8800, EC 2.7.1.151
   1D-myo-inositol-1,3,4,6-tetrakisphosphate + ATP => 1D-myo-inositol-1,3,4,5,6-pentakisphosphate + ADP + H+  (nucleus)
   Genes: ipmkb

3. HMR_8836, EC 2.7.4.21
   1D-myo-inositol-bisdiphosphate-tetrakisphosphate + 2 H2O => 1D-myo-inositol-1,3,4,5,6-pentakisphosphate + H+ + Pi + PPi  (nucleus)
   Genes: ip6k1 or ppip5k1a or LOC100701407 or ip6k2b or LOC100704507

4. HMR_0663, EC 3.1.4.11
   H2O + PI pool => 1,2-diacylglycerol-LD-PI pool + H+ + inositol-1-phosphate  (cytosol)
   Genes: plcd3a or plcb4b or plcb1l or LOC100689896 or plch2b or plcd1a or plcd4b or plcd4a or LOC100702229 or LOC100699197 or plcl2 or plcg2 or plch1 or plcb2 or plcb3 or plcl1 or plcxd2 or LOC100691757 or plce1 or plcg1 or plch2a
   Evidence: PMID 11509606, 7356635

5. HMR_4308, EC 5.5.1.4
   inositol-1-phosphate => glucose-6-phosphate  (cytosol)
   Genes: LOC100704062
   Evidence: PMID 12941308

6. HMR_6572, EC 5.5.1.4
   glucose-6-phosphate => 1D-myo-inositol-3-phosphate  (cytosol)
   Genes: LOC100704062

7. HMR_6571, EC 3.1.3.25
   1D-myo-inositol-3-phosphate + H2O => inositol + Pi  (cytosol)
   Genes: LOC100708678

8. HMR_6539, EC 1.13.99.1
   inositol + O2 => glucuronate + H+ + H2O  (cytosol)
   Genes: miox
   Evidence: PMID 15504367, 2226462, 6822903

9. HMR_6540, EC 3.1.3.25
   H2O + inositol-1-phosphate => inositol + Pi  (cytosol)
   Genes: LOC100708678
   Evidence: PMID 1319157, 2829849, 2906139, 2999094

10. HMR_6542, EC 2.7.1.137
   ATP + PI pool => 1-phosphatidyl-1D-myo-inositol-3-phosphate + ADP + H+  (cytosol)
   Genes: pik3c3

11. HMR_6543, EC 3.1.3.64
   1-phosphatidyl-1D-myo-inositol-3-phosphate + H2O => PI pool + Pi  (cytosol)
   Genes: mtm1
   Evidence: PMID 7556092

12. HMR_6546, EC 2.7.1.67
   ATP + PI pool => 1-phosphatidyl-1D-myo-inositol-4-phosphate + ADP + H+  (cytosol)
   Genes: pi4kb or pi4k2b or LOC100707403 or pi4kab or pi4k2a
   Evidence: PMID 7556092

13. HMR_6547, EC 3.1.3.-
   1-phosphatidyl-1D-myo-inositol-4-phosphate + H2O => PI pool + Pi  (cytosol)
   Genes: LOC100708018 or plpp6 or mtmr14 or mtmr1a or mtmr2 or sacm1la or ENSONIG00000006240 or sacm1lb or ctdspl2a or nt5dc3 or inpp5f or pmpca or phpt1 or fig4a or mtmr6 or sgpp2 or zgc:77752 or ENSONIG00000014972 or inppl1a or mtmr7a or LOC100692642 or nt5m or LOC100698647 or LOC100711669 or dusp11 or plppr5b or ENSONIG00000043214
   Evidence: PMID 7556092

14. HMR_6579, EC 2.7.1.68
   ATP + PI pool => 1-phosphatidyl-1D-myo-inositol-5-phosphate + ADP + H+  (cytosol)
   Genes: pip5k1ca or pip5k1ab or LOC100711435 or pip5kl1 or pip5k1ba or pip5k1bb or LOC100711950
   Evidence: PMID 9211928, 10231032, 11493657, 10358929

15. HMR_6554, EC 2.7.1.149
   1-phosphatidyl-1D-myo-inositol-5-phosphate + ATP => ADP + H+ + phosphatidylinositol-4,5-bisphosphate  (cytosol)
   Genes: LOC100701287 or LOC100705399 or pip4k2aa or pip4k2ca
   Evidence: PMID 9356448, 7567999, 11756679, 9295334, 7556092

16. HMR_6552, EC 3.1.3.36
   H2O + phosphatidylinositol-4,5-bisphosphate => 1-phosphatidyl-1D-myo-inositol-4-phosphate + Pi  (cytosol)
   Genes: ocrl or synj1 or inpp5e or inpp5b

17. HMR_6548, EC 2.7.1.154
   1-phosphatidyl-1D-myo-inositol-4-phosphate + ATP => 1-phosphatidyl-1D-myo-inositol-3,4-bisphosphate + ADP + H+  (cytosol)
   Genes: LOC100690007 or pik3c2a or pik3r5

18. 1-Phosphatidyl-1D-Myo-Inositol-3, 4-Bisphosphate 4-Phosphohydrolase, EC 3.1.3.66
   1-phosphatidyl-1D-myo-inositol-3,4-bisphosphate + H2O => 1-phosphatidyl-1D-myo-inositol-3-phosphate + Pi  (cytosol)
   Genes: inpp4ab or LOC100702844 or inpp4aa or inpp4b

19. HMR_6544, EC 2.7.1.150
   1-phosphatidyl-1D-myo-inositol-3-phosphate + ATP => 1-phosphatidyl-myo-inositol-3,5-bisphosphate + ADP + H+  (cytosol)
   Genes: pikfyve
   Evidence: PMID 9211928, 10231032, 11493657, 10358929

20. HMR 6545, EC 3.1.3.-
   1-phosphatidyl-myo-inositol-3,5-bisphosphate + H2O => 1-phosphatidyl-1D-myo-inositol-3-phosphate + Pi  (cytosol)
   Genes: LOC100708018 or plpp6 or mtmr14 or mtmr1a or mtmr2 or sacm1la or ENSONIG00000006240 or sacm1lb or ctdspl2a or nt5dc3 or inpp5f or pmpca or phpt1 or fig4a or mtmr6 or sgpp2 or zgc:77752 or ENSONIG00000014972 or inppl1a or asb12a or mtmr7a or LOC100692642 or nt5m or LOC100696320 or LOC100698647 or LOC100711669 or dusp11 or plppr5b or ENSONIG00000043214

21. HMR_8813, EC 2.7.1.68
   1-phosphatidyl-1D-myo-inositol-3-phosphate + ATP => 1-phosphatidyl-1D-myo-inositol-3,4-bisphosphate + ADP + H+  (cytosol)
   Genes: pip5k1ca or pip5k1ab or LOC100711435 or pip5kl1 or pip5k1ba or pip5k1bb or LOC100711950

22. Phosphatidylinositol-3, 4, 5-Trisphosphate 3-Phosphatase, EC 3.1.3.67
   1-phosphatidyl-1D-myo-inositol-3,4-bisphosphate + H2O => 1-phosphatidyl-1D-myo-inositol-4-phosphate + Pi  (cytosol)
   Genes: ptena or tpte or ptenb

23. HMR_6551, EC 2.7.1.68
   1-phosphatidyl-1D-myo-inositol-4-phosphate + ATP => ADP + H+ + phosphatidylinositol-4,5-bisphosphate  (cytosol)
   Genes: pip5k1ca or pip5k1ab or LOC100711435 or pip5kl1 or pip5k1ba or pip5k1bb or LOC100711950

24. HMR_6553, EC 3.1.3.78
   H2O + phosphatidylinositol-4,5-bisphosphate => 1-phosphatidyl-1D-myo-inositol-5-phosphate + Pi  (cytosol)
   Genes: pip4p2 or LOC100710349 or ENSONIG00000015092

25. Phosphatidylinositol-3, 4, 5-Trisphosphate 3-Phosphatase, EC 3.1.3.67
   1-phosphatidyl-1D-myo-inositol-5-phosphate + H2O => PI pool + Pi  (cytosol)
   Genes: ptena or tpte or ptenb
   Evidence: PMID 7556092, 9367831

26. HMR_6587, EC 2.7.1.137
   1-phosphatidyl-1D-myo-inositol-5-phosphate + ATP => 1-phosphatidyl-myo-inositol-3,5-bisphosphate + ADP + H+  (cytosol)
   Genes: pik3c3
   Evidence: PMID 9211928, 9043658, 11493657, 10358929

27. HMR_8824, EC 2.7.1.137
   1-phosphatidyl-1D-myo-inositol-5-phosphate + ATP => ADP + H+ + phosphatidylinositol-3,5-bisphosphate  (cytosol)
   Genes: pik3c3

28. HMR_6591, EC 3.1.3.-
   H2O + phosphatidylinositol-3,5-bisphosphate => 1-phosphatidyl-1D-myo-inositol-5-phosphate + Pi  (cytosol)
   Genes: LOC100708018 or plpp6 or mtmr14 or mtmr1a or mtmr2 or sacm1la or ENSONIG00000006240 or sacm1lb or ctdspl2a or nt5dc3 or inpp5f or pmpca or phpt1 or fig4a or mtmr6 or sgpp2 or zgc:77752 or ENSONIG00000014972 or inppl1a or mtmr7a or LOC100692642 or nt5m or LOC100698647 or LOC100711669 or dusp11 or plppr5b or ENSONIG00000043214
   Evidence: PMID 7556092

29. 1-Phosphatidylinositol-4-Phosphate 5-Kinase, EC 2.7.1.68
   ATP + phosphatidylinositol-3,5-bisphosphate => ADP + H+ + phosphatidylinositol-3,4,5-trisphosphate  (cytosol)
   Genes: pip5k1ca or pip5k1ab or LOC100711435 or pip5kl1 or pip5k1ba or pip5k1bb or LOC100711950
   Evidence: PMID 9211928, 10231032, 11493657, 10358929

30. HMR_6556, EC 3.1.3.67
   H2O + phosphatidylinositol-3,4,5-trisphosphate => phosphatidylinositol-4,5-bisphosphate + Pi  (cytosol)
   Genes: ptena or tpte or ptenb

31. HMR_6555, EC 2.7.1.153
   ATP + phosphatidylinositol-4,5-bisphosphate => ADP + H+ + phosphatidylinositol-3,4,5-trisphosphate  (cytosol)
   Genes: ((pik3ca or LOC100706609) and (LOC100710015 or pik3r1)) or pik3cd or pik3r3b or pik3cb or pik3r6b or LOC100690007 or pik3r2 or pik3cg or LOC100708273 or pik3r5 or pik3r6 or LOC100709733

32. HMR_6557, EC 3.1.3.-
   H2O + phosphatidylinositol-3,4,5-trisphosphate => 1-phosphatidyl-1D-myo-inositol-3,4-bisphosphate + Pi  (cytosol)
   Genes: LOC100708018 or plpp6 or mtmr14 or mtmr1a or mtmr2 or sacm1la or ENSONIG00000006240 or sacm1lb or ctdspl2a or nt5dc3 or inpp5f or pmpca or phpt1 or fig4a or mtmr6 or sgpp2 or zgc:77752 or ENSONIG00000014972 or inppl1a or asb12a or mtmr7a or LOC100692642 or nt5m or LOC100696320 or LOC100698647 or LOC100711669 or dusp11 or plppr5b or ENSONIG00000043214
   Evidence: PMID 7556092

33. HMR_6592, EC 2.7.1.68
   1-phosphatidyl-1D-myo-inositol-3,4-bisphosphate + ATP => ADP + H+ + phosphatidylinositol-3,4,5-trisphosphate  (cytosol)
   Genes: pip5k1ca or pip5k1ab or LOC100711435 or pip5kl1 or pip5k1ba or pip5k1bb or LOC100711950
   Evidence: PMID 9211928, 10231032, 11493657, 10358929

34. Phosphatidylinositol-3, 4, 5-Trisphosphate 3-Phosphatase, EC 3.1.3.67
   H2O + phosphatidylinositol-3,4,5-trisphosphate => phosphatidylinositol-3,5-bisphosphate + Pi  (cytosol)
   Genes: ptena or tpte or ptenb
   Evidence: PMID 7556092

35. HMR_6559, EC 3.1.4.11
   H2O + phosphatidylinositol-4,5-bisphosphate => 1,2-diacylglycerol-LD-PI pool + D-myo-inositol-1,4,5-trisphosphate + H+  (cytosol)
   Genes: plcd3a or plcb4b or plcb1l or LOC100689896 or plch2b or plcd1a or plcd4b or plcd4a or LOC100702229 or LOC100699197 or plcl2 or plcg2 or plch1 or plcb2 or plcb3 or plcl1 or plcxd2 or LOC100691757 or plce1 or plcg1 or plch2a

36. HMR_6560, EC 3.1.3.56
   D-myo-inositol-1,4,5-trisphosphate + H2O => 1D-myo-inositol-1,4-bisphosphate + Pi  (cytosol)
   Genes: inpp5ja or inpp5kb or inpp5a or inpp5ka or inpp5jb

37. HMR_6561, EC 3.1.3.57
   1D-myo-inositol-1,4-bisphosphate + H2O => 1D-myo-inositol-4-phosphate + Pi  (cytosol)
   Genes: inpp1

38. HMR_6562, EC 3.1.3.25
   1D-myo-inositol-4-phosphate + H2O => inositol + Pi  (cytosol)
   Genes: LOC100708678

39. HMR_8806
   1D-myo-inositol-1,4-bisphosphate + H2O => inositol-1-phosphate + Pi  (cytosol)

40. HMR_6563, EC 2.7.1.127
   ATP + D-myo-inositol-1,4,5-trisphosphate => 1D-myo-inositol-1,3,4,5-tetrakisphosphate + ADP + H+  (cytosol)
   Genes: itpkcb or itpka or itpkb

41. HMR_6564, EC 3.1.3.62
   1D-myo-inositol-1,3,4,5-tetrakisphosphate + H2O => D-myo-inositol-1,4,5-trisphosphate + Pi  (cytosol)
   Genes: ENSONIG00000000379 or minpp1b

42. HMR_6573, EC 2.7.1.151
   ATP + D-myo-inositol-1,4,5-trisphosphate => 1D-myo-inositol-1,4,5,6-tetrakisphosphate + ADP + H+  (cytosol)
   Genes: ipmkb

43. HMR_6574, EC 2.7.1.151
   1D-myo-inositol-1,4,5,6-tetrakisphosphate + ATP => 1D-myo-inositol-1,3,4,5,6-pentakisphosphate + ADP + H+  (cytosol)
   Genes: ipmkb

44. HMR_6575, EC 2.7.1.134
   1D-myo-inositol-1,3,4,5,6-pentakisphosphate + ADP + H+ <=> 1D-myo-inositol-3,4,5,6-tetrakisphosphate + ATP  (cytosol)
   Genes: itpk1b

45. HMR_6576, EC 2.7.1.158
   1D-myo-inositol-1,3,4,5,6-pentakisphosphate + ATP => ADP + H+ + myo-inositol-hexakisphosphate  (cytosol)
   Genes: ippk

46. HMR_7652, EC 2.7.4.21
   ATP + myo-inositol-hexakisphosphate => 5-pp-inspP5 + ADP  (cytosol)
   Genes: ip6k1 or ppip5k1a or LOC100701407 or ip6k2b or LOC100704507

47. HMR_7655, EC 3.6.1.52
   5-pp-inspP5 + H2O => H+ + myo-inositol-hexakisphosphate + Pi  (cytosol)
   Genes: nudt3b or nudt4b or nudt4a

48. HMR_7656, EC 2.7.4.24
   5-pp-inspP5 + ATP => 1D-myo-inositol-bisdiphosphate-tetrakisphosphate + ADP  (cytosol)
   Genes: ppip5k1a or LOC100701407

49. HMR_8835, EC 2.7.4.21
   1D-myo-inositol-bisdiphosphate-tetrakisphosphate + 2 H2O => 1D-myo-inositol-1,3,4,5,6-pentakisphosphate + H+ + Pi + PPi  (cytosol)
   Genes: ip6k1 or ppip5k1a or LOC100701407 or ip6k2b or LOC100704507

50. HMR_10067
   1D-myo-inositol-1,3,4,5,6-pentakisphosphate + H2O => 1D-myo-inositol-1,4,5,6-tetrakisphosphate + Pi  (cytosol)
   Genes: ipmkb

51. HMR_10068
   1D-myo-inositol-1,4,5,6-tetrakisphosphate + H2O => D-myo-inositol-1,4,5-trisphosphate + Pi  (cytosol)

52. HMR_6565, EC 3.1.3.56, 3.1.3.86
   1D-myo-inositol-1,3,4,5-tetrakisphosphate + H2O => 1D-myo-inositol-1,3,4-trisphosphate + Pi  (cytosol)
   Genes: inpp5ja or inpp5kb or inpp5a or inpp5ka or inpp5jb or inpp5d

53. HMR_6566, EC 2.7.1.159
   1D-myo-inositol-1,3,4-trisphosphate + ATP => 1D-myo-inositol-1,3,4,5-tetrakisphosphate + ADP + H+  (cytosol)
   Genes: itpk1b

54. HMR_6567, EC 2.7.1.159
   1D-myo-inositol-1,3,4-trisphosphate + ATP => 1D-myo-inositol-1,3,4,6-tetrakisphosphate + ADP + H+  (cytosol)
   Genes: itpk1b

55. HMR_6568, EC 2.7.1.140
   1D-myo-inositol-1,3,4,6-tetrakisphosphate + ATP => 1D-myo-inositol-1,3,4,5,6-pentakisphosphate + ADP + H+  (cytosol)
   Genes: ipmkb

56. HMR_6569, EC 3.1.3.57
   1D-myo-inositol-1,3,4-trisphosphate + H2O => 1D-myo-inositol-3,4-bisphosphate + Pi  (cytosol)
   Genes: inpp1

57. HMR_6570, EC 3.1.3.66
   1D-myo-inositol-3,4-bisphosphate + H2O => 1D-myo-inositol-3-phosphate + Pi  (cytosol)
   Genes: inpp4ab or LOC100702844 or inpp4aa or inpp4b

58. HMR_8801
   1D-myo-inositol-1,3,4-trisphosphate + H2O => inositol-1,3-bisphosphate + Pi  (cytosol)

59. HMR_8802
   H2O + inositol-1,3-bisphosphate => inositol-1-phosphate + Pi  (cytosol)
   Genes: mtm1

60. HMR_8822, EC 3.1.4.11
   1-phosphatidyl-1D-myo-inositol-4-phosphate + H2O => 1,2-diacylglycerol-LD-PI pool + 1D-myo-inositol-1,4-bisphosphate + H+  (cytosol)
   Genes: plcd3a or plcb4b or plcb1l or LOC100689896 or plch2b or plcd1a or plcd4b or plcd4a or LOC100702229 or LOC100699197 or plcl2 or plcg2 or plch1 or plcb2 or plcb3 or plcl1 or plcxd2 or LOC100691757 or plce1 or plcg1 or plch2a

61. HMR_8815, EC 2.7.1.68
   1-phosphatidyl-1D-myo-inositol-3-phosphate + ATP => ADP + H+ + phosphatidylinositol-3,5-bisphosphate  (cytosol)
   Genes: pip5k1ca or pip5k1ab or LOC100711435 or pip5kl1 or pip5k1ba or pip5k1bb or LOC100711950

62. 1-Phosphatidylinositol-4-Phosphate 5-Kinase, EC 2.7.1.68
   ATP + PI pool => 1-phosphatidyl-1D-myo-inositol-5-phosphate + ADP + H+  (Golgi apparatus)
   Genes: pip5k1ca or pip5k1ab or LOC100711435 or pip5kl1 or pip5k1ba or pip5k1bb or LOC100711950
   Evidence: PMID 9211928, 10231032, 11493657, 10358929

63. Phosphatidylinositol-3, 4, 5-Trisphosphate 3-Phosphatase, EC 3.1.3.67
   1-phosphatidyl-1D-myo-inositol-5-phosphate + H2O => PI pool + Pi  (Golgi apparatus)
   Genes: ptena or tpte or ptenb
   Evidence: PMID 7556092, 9367831

64. HMR_6588, EC 2.7.1.137
   1-phosphatidyl-1D-myo-inositol-5-phosphate + ATP => 1-phosphatidyl-myo-inositol-3,5-bisphosphate + ADP + H+  (Golgi apparatus)
   Genes: pik3c3
   Evidence: PMID 9211928, 9043658, 11493657, 10358929

65. HMR_6581, EC 2.7.1.68
   ATP + PI pool => 1-phosphatidyl-1D-myo-inositol-5-phosphate + ADP + H+  (endoplasmic reticulum)
   Genes: pip5k1ca or pip5k1ab or LOC100711435 or pip5kl1 or pip5k1ba or pip5k1bb or LOC100711950
   Evidence: PMID 9211928, 10231032, 11493657, 10358929

66. HMR_6585, EC 3.1.3.67
   1-phosphatidyl-1D-myo-inositol-5-phosphate + H2O => PI pool + Pi  (endoplasmic reticulum)
   Genes: ptena or tpte or ptenb
   Evidence: PMID 7556092, 9367831

67. HMR_8827, EC 2.7.1.154
   ATP + PI pool => 1-phosphatidyl-1D-myo-inositol-3-phosphate + ADP + H+  (endoplasmic reticulum)
   Genes: pik3c2a

68. HMR_6589, EC 2.7.1.137
   1-phosphatidyl-1D-myo-inositol-5-phosphate + ATP => 1-phosphatidyl-myo-inositol-3,5-bisphosphate + ADP + H+  (endoplasmic reticulum)
   Genes: pik3c3
   Evidence: PMID 9211928, 9043658, 11493657, 10358929

69. HMR_8825, EC 2.7.1.154
   1-phosphatidyl-1D-myo-inositol-5-phosphate + ATP => ADP + H+ + phosphatidylinositol-3,5-bisphosphate  (endoplasmic reticulum)
   Genes: pik3c2a

70. HMR_8799, EC 2.7.1.151
   1D-myo-inositol-1,3,4,5-tetrakisphosphate + ATP => 1D-myo-inositol-1,3,4,5,6-pentakisphosphate + ADP + H+  (nucleus)
   Genes: ipmkb

71. HMR_8803, EC 2.7.1.151
   1D-myo-inositol-1,4,5,6-tetrakisphosphate + ATP => 1D-myo-inositol-1,3,4,5,6-pentakisphosphate + ADP + H+  (nucleus)
   Genes: ipmkb

72. HMR_8804, EC 2.7.1.151
   ATP + D-myo-inositol-1,4,5-trisphosphate => 1D-myo-inositol-1,4,5,6-tetrakisphosphate + ADP + H+  (nucleus)
   Genes: ipmkb

73. HMR_8805, EC 2.7.1.151
   ATP + D-myo-inositol-1,4,5-trisphosphate => 1D-myo-inositol-1,3,4,5-tetrakisphosphate + ADP + H+  (nucleus)
   Genes: ipmkb

74. HMR_8807, EC 3.1.3.67
   H2O + phosphatidylinositol-3,4,5-trisphosphate => phosphatidylinositol-4,5-bisphosphate + Pi  (nucleus)
   Genes: ptena or ptenb

75. HMR_8816
   ATP + phosphatidylinositol-4,5-bisphosphate => ADP + H+ + phosphatidylinositol-3,4,5-trisphosphate  (nucleus)
   Genes: pik3cd or pik3cb or pik3ca or LOC100706609 or pik3cg

76. HMR_8808
   H2O + phosphatidylinositol-3,4,5-trisphosphate => 1-phosphatidyl-1D-myo-inositol-3,4-bisphosphate + Pi  (nucleus)
   Genes: inppl1a or inpp5d

77. HMR_8809
   1-phosphatidyl-1D-myo-inositol-3,4-bisphosphate + H2O => 1-phosphatidyl-1D-myo-inositol-4-phosphate + Pi  (nucleus)
   Genes: mtm1

78. HMR_8819
   1-phosphatidyl-1D-myo-inositol-4-phosphate + ATP => 1-phosphatidyl-1D-myo-inositol-3,4-bisphosphate + ADP + H+  (nucleus)
   Genes: pik3c2a

79. HMR_8810
   1-phosphatidyl-1D-myo-inositol-3,4-bisphosphate + H2O => 1-phosphatidyl-1D-myo-inositol-3-phosphate + Pi  (nucleus)
   Genes: inpp4ab or LOC100702844 or inpp4aa or inpp4b

80. HMR_8812
   1-phosphatidyl-1D-myo-inositol-3-phosphate + H2O => PI pool + Pi  (nucleus)
   Genes: mtm1

81. HMR_8829
   ATP + PI pool => 1-phosphatidyl-1D-myo-inositol-3-phosphate + ADP + H+  (nucleus)
   Genes: pik3c3

82. HMR_8814
   1-phosphatidyl-1D-myo-inositol-3-phosphate + ATP => 1-phosphatidyl-1D-myo-inositol-3,4-bisphosphate + ADP + H+  (nucleus)
   Genes: pip5k1ca or pip5k1ab or LOC100711435 or pip5kl1 or pip5k1ba or pip5k1bb or LOC100711950

83. HMR_8811
   1-phosphatidyl-1D-myo-inositol-3,4-bisphosphate + ATP => ADP + H+ + phosphatidylinositol-3,4,5-trisphosphate  (nucleus)
   Genes: pip5k1ca or pip5k1ab or LOC100711435 or pip5kl1 or pip5k1ba or pip5k1bb or LOC100711950

84. HMR_8830
   ATP + PI pool => 1-phosphatidyl-1D-myo-inositol-4-phosphate + ADP + H+  (nucleus)
   Genes: pi4kb or pi4k2b or LOC100707403 or pi4kab or pi4k2a

85. HMR_8820
   1-phosphatidyl-1D-myo-inositol-4-phosphate + H2O => PI pool + Pi  (nucleus)

86. HMR_8831
   ATP + PI pool => 1-phosphatidyl-1D-myo-inositol-5-phosphate + ADP + H+  (nucleus)
   Genes: pip5k1ca or pip5k1ab or LOC100711435 or pip5kl1 or pip5k1ba or pip5k1bb or LOC100711950

87. HMR_8826
   1-phosphatidyl-1D-myo-inositol-5-phosphate + ATP => ADP + H+ + phosphatidylinositol-4,5-bisphosphate  (nucleus)
   Genes: LOC100701287 or LOC100705399 or pip4k2aa or pip4k2ca

88. HMR_8817
   H2O + phosphatidylinositol-4,5-bisphosphate => 1-phosphatidyl-1D-myo-inositol-4-phosphate + Pi  (nucleus)
   Genes: ocrl or synj1 or inpp5e or inpp5b

89. HMR_8821
   1-phosphatidyl-1D-myo-inositol-4-phosphate + ATP => ADP + H+ + phosphatidylinositol-4,5-bisphosphate  (nucleus)
   Genes: pip5k1ca or pip5k1ab or LOC100711435 or pip5kl1 or pip5k1ba or pip5k1bb or LOC100711950

90. HMR_8818, EC 3.1.4.11
   H2O + phosphatidylinositol-4,5-bisphosphate => D-myo-inositol-1,4,5-trisphosphate + H+ + 1,2-diacylglycerol-LD-PI pool  (nucleus)
   Genes: plcd3a or plcb4b or plcb1l or LOC100689896 or plcd1a or plcd4b or plcd4a or LOC100702229 or LOC100699197 or plcg2 or plcb2 or plcb3 or LOC100691757 or plce1 or plcg1

91. HMR_8823, EC 3.1.4.11
   1-phosphatidyl-1D-myo-inositol-4-phosphate + H2O => 1D-myo-inositol-1,4-bisphosphate + H+ + 1,2-diacylglycerol-LD-PI pool  (nucleus)
   Genes: plcb1l or LOC100689896

92. HMR_8833, EC 3.1.4.11
   H2O + PI pool => H+ + inositol-1-phosphate + 1,2-diacylglycerol-LD-PI pool  (nucleus)
   Genes: plcb1l or LOC100689896